Tryptophan metabolism - Paraburkholderia bonniea
KEGG pathway pbon00380
Organism: Paraburkholderia bonniea (Prokaryotes > Bacteria > Betaproteobacteria > Paraburkholderia)
Derived from the reference map by orthology, which does not show that the pathway is active here.
Class: Metabolism > Amino acid metabolism

Reactions:
L-Tryptophan => L-Formylkynurenine. L-Tryptophan + Oxygen <=> L-Formylkynurenine (R00678, EC 1.13.11.11). Catalysed by tryptophan 2,3-dioxygenase: kynA (QS306_11380).
L-Formylkynurenine => L-Kynurenine. L-Formylkynurenine + H2O <=> Formate + L-Kynurenine (R01959, EC 3.5.1.9). Catalysed by arylformamidase: kynB (QS306_11370).
3-Hydroxy-L-kynurenine => 3-Hydroxyanthranilate. 3-Hydroxy-L-kynurenine + H2O <=> 3-Hydroxyanthranilate + L-Alanine (R02668, EC 3.7.1.3). Catalysed by kynureninase: kynU (QS306_11375).
3-Hydroxyanthranilate => Cinnavalininate. 2 3-Hydroxyanthranilate + 4 Oxygen <=> Cinnavalininate + 2 Superoxide + 2 Hydrogen peroxide + 2 H+ (R02670, EC 1.11.1.6). Catalysed by catalase: QS306_11890, QS306_15230.
Indole-3-acetaldehyde => Indole-3-acetate. Indole-3-acetaldehyde + NAD+ + H2O <=> Indole-3-acetate + NADH + H+ (R02678, EC 1.2.1.3). Catalysed by aldehyde dehydrogenase (NAD+): QS306_01995.
(Indol-3-yl)acetamide => Indole-3-acetate. (Indol-3-yl)acetamide + H2O <=> Indole-3-acetate + Ammonia (R03096, EC 3.5.1.4). Catalysed by amidase: QS306_01885.
3-Indoleacetonitrile => Indole-3-acetate. 3-Indoleacetonitrile + 2 H2O <=> Indole-3-acetate + Ammonia (R03093, EC 3.5.5.1). Catalysed by nitrilase: QS306_00840.
L-Formylkynurenine => Formylanthranilate. L-Formylkynurenine + H2O <=> Formylanthranilate + L-Alanine (R03936, EC 3.7.1.3). Catalysed by kynureninase: kynU.
Formylanthranilate => Anthranilate. Formylanthranilate + H2O <=> Formate + Anthranilate (R00988, EC 3.5.1.9). Catalysed by arylformamidase: kynB.
L-Kynurenine => Anthranilate. L-Kynurenine + H2O <=> Anthranilate + L-Alanine (R00987, EC 3.7.1.3). Catalysed by kynureninase: kynU.
2-Oxoadipate => Glutaryl-CoA. 2-Oxoadipate + CoA + NAD+ <=> Glutaryl-CoA + CO2 + NADH + H+ (R01933, EC 1.2.1.-). Catalysed by dihydrolipoyl dehydrogenase: lpdA (QS306_05775), lpdA (QS306_06480); 2-oxoglutarate dehydrogenase E2 component (dihydrolipoamide succinyltransferase): odhB (QS306_06475).
Glutaryl-CoA => Crotonoyl-CoA. Glutaryl-CoA + Electron-transferring flavoprotein <=> Crotonoyl-CoA + Reduced electron-transferring flavoprotein + CO2 (R02488, EC 1.3.8.6). Catalysed by glutaryl-CoA dehydrogenase: QS306_04095.
Crotonoyl-CoA => (S)-3-Hydroxybutanoyl-CoA. (S)-3-Hydroxybutanoyl-CoA <=> Crotonoyl-CoA + H2O (R03026, EC 4.2.1.17). Catalysed by enoyl-CoA hydratase: QS306_02940.
Acetoacetyl-CoA => Acetyl-CoA. 2 Acetyl-CoA <=> CoA + Acetoacetyl-CoA (R00238, EC 2.3.1.9). Catalysed by acetyl-CoA C-acetyltransferase: QS306_07530, QS306_07805, QS306_13525.
5-Hydroxy-N-formylkynurenine => 5-Hydroxykynurenine. 5-Hydroxy-N-formylkynurenine + H2O <=> 5-Hydroxykynurenine + Formate (R04911, EC 3.5.1.9). Catalysed by arylformamidase: kynB.
5-Hydroxyindoleacetaldehyde => 5-Hydroxyindoleacetate. 5-Hydroxyindoleacetaldehyde + NAD+ + H2O <=> 5-Hydroxyindoleacetate + H+ + NADH (R04903, EC 1.2.1.3). Catalysed by aldehyde dehydrogenase (NAD+): QS306_01995.
